Organism: Pistacia vera

Inferred computationally, by protein orthology, from the curated rice pathway; names of forms and residue numbers follow that pathway's proteins.

Steps, following the curated links (steps without a link are placed after those that make their inputs):

Step 1. dihydroneopterin aldolase
Equation: dihydroneopterin -> glycolaldehyde + 6-hydroxymethyl-dihydropterin
Compartment: cytosol
Enzyme or catalyst: LOC116138285, dihydroneopterin aldolase activity (EC 4.1.2.25)
Where:
  dihydroneopterin = 7,8-dihydroneopterin
Followed by: step 2

Step 2. 2-amino-4-hydroxy-6-hydroxymethyldihydropteridine pyrophosphokinase
Equation: 6-hydroxymethyl-dihydropterin + ATP -> 2-amino-4-hydroxy-6-hydroxymethyl-7,8-dihydropteridine diphosphate + AMP
Compartment: cytosol
Enzyme or catalyst: LOC116132901, 2-amino-4-hydroxy-6-hydroxymethyldihydropteridine diphosphokinase activity (EC 2.7.6.3)
Where:
  2-amino-4-hydroxy-6-hydroxymethyl-7,8-dihydropteridine diphosphate = (2-amino-4-hydroxy-7,8-dihydropteridin-6-yl)methyl trihydrogen diphosphate
Followed by: step 3

Step 3. Dihydropteroate synthase
Equation: ABENZ + 2-amino-4-hydroxy-6-hydroxymethyl-7,8-dihydropteridine diphosphate -> 7,8-dihydropteroate + PPi
Compartment: cytosol
Enzyme or catalyst: dihydropteroate synthase, dihydropteroate synthase activity (EC 2.5.1.15)
Where:
  ABENZ = 4-aminobenzoic acid
  7,8-dihydropteroate = 7,8-dihydropteroic acid
  dihydropteroate synthase = any of LOC116132901, Homologues of vacuolar protein-sorting protein bro1 (LOC_OS10G35250.1)
  Homologues of vacuolar protein-sorting protein bro1 (LOC_OS10G35250.1) = any of EVM0020392, LOC116143939

Step 4. dihydrofolate reductase
Equation: DHF + NADPH + H+ -> NADP+ + THF
Compartment: cytosol
Enzyme or catalyst: LOC116127617, dihydrofolate reductase activity (EC 1.5.1.3)
Where:
  DHF = dihydrofolate(2-)
  THF = (6S)-5,6,7,8-tetrahydrofolate(2-)
Leads on, in another pathway, to: folylpolyglutamate synthetase; tetrahydrofolate synthase; Glycine hydroxymethyltransferase; Glycine hydroxymethyltransferase II

Step 5. phosphoribosylglycinamide formyltransferase
Equation: 10-formyl-THF + PRGA -> N-Formyl-GAR + THF
Compartment: cytosol
Enzyme or catalyst: LOC116137609, phosphoribosylglycinamide formyltransferase activity (EC 2.1.2.2)
Where:
  10-formyl-THF = 10-formyltetrahydrofolate(2-)
  PRGA = N(1)-(5-phospho-beta-D-ribosyl)glycinamide(1-)
  N-Formyl-GAR = N(2)-formyl-N(1)-(5-phospho-beta-D-ribosyl)glycinamide(2-)

Members (6): EVM0020392, LOC116127617, LOC116132901, LOC116137609, LOC116138285, LOC116143939

Pathway: Tetrahydrofolate biosynthesis I
Plant Reactome R-PVE-1119265; GO: tetrahydrofolate biosynthetic process (GO:0046654)

Part of: Cofactor biosyntheses